Organism: Haloferax marinisediminis. Proteins placed by automatic annotation (unreviewed entries).

Sub-pathway: 2-hydroxy-3-oxobutyl phosphate from D-ribulose 5-phosphate
Step 1 of 1: 3,4-dihydroxy-2-butanone-4-phosphate synthase (EC 4.1.99.12). Genes: ribB (GJR98_01910, A0A6G1YZ07)
  D-ribulose 5-phosphate = (2S)-2-hydroxy-3-oxobutyl phosphate + formate + H(+) [RHEA:18457]

Sub-pathway: riboflavin from 2-hydroxy-3-oxobutyl phosphate and 5-amino-6-(D-ribitylamino)uracil
Step 1 of 2: 6,7-dimethyl-8-ribityllumazine synthase (EC 2.5.1.78). Genes: ribH (GJR98_13315, A0A6G1Z4X2)
  (2S)-2-hydroxy-3-oxobutyl phosphate + 5-amino-6-(D-ribitylamino)uracil = 6,7-dimethyl-8-(1-D-ribityl)lumazine + phosphate + 2 H2O + H(+) [RHEA:26152]

Not placed at a step:
Member: 2,5-diamino-6-(ribosylamino)-4(3H)-pyrimidinone 5'-phosphate reductase (EC 1.1.1.302). Genes: GJR98_11345 (A0A6G1Z4H6)
  2,5-diamino-6-(1-D-ribitylamino)pyrimidin-4(3H)-one 5'-phosphate + NADP(+) = 2,5-diamino-6-(1-D-ribosylamino)pyrimidin-4(3H)-one 5'-phosphate + NADPH + H(+) [RHEA:27278]
  2,5-diamino-6-(1-D-ribitylamino)pyrimidin-4(3H)-one 5'-phosphate + NAD(+) = 2,5-diamino-6-(1-D-ribosylamino)pyrimidin-4(3H)-one 5'-phosphate + NADH + H(+) [RHEA:27274]

Pathway: riboflavin biosynthesis (cofactor biosynthesis) in Haloferax marinisediminis.
